Organism: Pseudomonas brassicae. Proteins placed by automatic annotation (unreviewed entries).

Sub-pathway: XMP from xanthine
Step 1 of 1: xanthine phosphoribosyltransferase (EC 2.4.2.22). Genes: xpt (G3436_04730, A0A6B3NIZ0)
  XMP + diphosphate = xanthine + 5-phospho-alpha-D-ribose 1-diphosphate [RHEA:10800]

Pathway: XMP biosynthesis via salvage pathway (purine metabolism) in Pseudomonas brassicae.
